UDP-alpha-D-xylose biosynthesis in Brucella daejeonensis

Class: Nucleotide-sugar biosynthesis. Proteins placed by automatic annotation (unreviewed entries).

Other members. Genes: FHS76_001056 (A0A7W9AV83)
